Organism: Candidatus Providencia siddallii. Proteins placed by automatic annotation (unreviewed entries).

Member: glycerol-3-phosphate dehydrogenase [NAD(P)(+)] (EC 1.1.1.94); glycerol-3-phosphate dehydrogenase (NAD(+)) (EC 1.1.1.8). Genes: gpsA (SOFFGTOCOR_0585, A0A0M6W7V4)
  sn-glycerol 3-phosphate + NAD(+) = dihydroxyacetone phosphate + NADH + H(+) [RHEA:11092]
  sn-glycerol 3-phosphate + NADP(+) = dihydroxyacetone phosphate + NADPH + H(+) [RHEA:11096]

Pathway: glycerophospholipid metabolism (membrane lipid metabolism) in Candidatus Providencia siddallii.
